Sphingolipid metabolism - Leuconostoc gasicomitatum
KEGG pathway lgs00600
Organism: Leuconostoc gasicomitatum (Prokaryotes > Bacteria > Bacilli > Leuconostoc)
Projected from a reference pathway through KEGG orthologs, so not all of it need apply to this organism.
Class: Metabolism > Lipid metabolism

## Reactions
- Digalactosylceramide => Galactosylceramide. Digalactosylceramide + H2O <=> Galactosylceramide + D-Galactose (R04019, EC 3.2.1.22). Catalysed by alpha-galactosidase: melA (LEGAS_1536).
- Lactosylceramide => Glucosylceramide. Lactosylceramide + H2O <=> Glucosylceramide + D-Galactose (R03355, EC 3.2.1.23). Catalysed by beta-galactosidase: lacZ (LEGAS_0561).
- alpha-D-Galactosyl-(1->4)-beta-D-galactosyl-(1->4)-beta-D-glucosyl-(1<->1)-ceramide => Lactosylceramide. alpha-D-Galactosyl-(1->4)-beta-D-galactosyl-(1->4)-beta-D-glucosyl-(1<->1)-ceramide + H2O <=> D-Galactose + Lactosylceramide (R03618, EC 3.2.1.22). Catalysed by alpha-galactosidase: melA.
